Organism: Solanum lycopersicum
Source: MapMan bin assignment (MapMan store resource 539)

Subgroup 2 (1):
Solyc08g075510

Subgroup 3 (9):
LOC101260929, LOC101265193, LOC101266484, Solyc02g078790, Solyc02g081010, Solyc03g083240, Solyc08g065810, Solyc08g065820, Solyc09g091490

Subgroup 4 (1):
LOC101259658

Subgroup 5 (2):
LOC101261810, LOC101267570

Subgroup 6 (3):
JMJ6, LOC101246913, Solyc02g069740

Subgroup 7 (2):
LOC101264047, Solyc08g005240

Subgroup 8 (1):
- LOC101257458 (lysine-specific demethylase REF6)

Subgroup 9 (1):
JJH1

Subgroup 10 (2):
- LOC101266753 (lysine-specific demethylase JMJ31)
- Solyc01g006680

MapMan bin: Chromatin organisation > post-translational histone modification > histone methylation > JmjC-domain histone demethylase activities
Identifier: 12.3.1.4
Parent bin: Chromatin organisation > post-translational histone modification > histone methylation
Child terms with annotated genes: Chromatin organisation > post-translational histone modification > histone methylation > JmjC-domain histone demethylase activities > histone demethylase (PKDM13) (1); Chromatin organisation > post-translational histone modification > histone methylation > JmjC-domain histone demethylase activities > histone demethylase (KDM3) (9); Chromatin organisation > post-translational histone modification > histone methylation > JmjC-domain histone demethylase activities > histone demethylase (KDM5) (1); Chromatin organisation > post-translational histone modification > histone methylation > JmjC-domain histone demethylase activities > histone demethylase (JMJD6) (2); Chromatin organisation > post-translational histone modification > histone methylation > JmjC-domain histone demethylase activities > histone demethylase (PKDM7) (3); Chromatin organisation > post-translational histone modification > histone methylation > JmjC-domain histone demethylase activities > histone demethylase (PKDM8) (2); Chromatin organisation > post-translational histone modification > histone methylation > JmjC-domain histone demethylase activities > histone demethylase (PKDM9) (1); Chromatin organisation > post-translational histone modification > histone methylation > JmjC-domain histone demethylase activities > histone demethylase (PKDM11) (1); Chromatin organisation > post-translational histone modification > histone methylation > JmjC-domain histone demethylase activities > histone demethylase (PKDM12) (2)
